Menaquinone biosynthesis in Paenilisteria weihenstephanensis

Class: Quinol/quinone metabolism. Proteins placed by automatic annotation (unreviewed entries).

Sub-pathway: menaquinol from 1,4-dihydroxy-2-naphthoate
Step 1 of 2: 1,4-dihydroxy-2-naphthoate polyprenyltransferase (EC 2.5.1.74). Genes: menA (UE46_10325, A0A1S7FVE6)
  an all-trans-polyprenyl diphosphate + 1,4-dihydroxy-2-naphthoate + H(+) = a 2-demethylmenaquinol + CO2 + diphosphate [RHEA:26478]
Step 2 of 2: demethylmenaquinone methyltransferase (EC 2.1.1.163). Genes: menG (UE46_06835, A0A1S7FTS0)
  a 2-demethylmenaquinol + S-adenosyl-L-methionine = a menaquinol + S-adenosyl-L-homocysteine + H(+) [RHEA:42640]

Not placed at a step:
Member: o-succinylbenzoate synthase (EC 4.2.1.113). Genes: menC (UE46_02540, A0A1S7FYC8)
  (1R,6R)-6-hydroxy-2-succinyl-cyclohexa-2,4-diene-1-carboxylate = 2-succinylbenzoate + H2O [RHEA:10196]
Member: o-succinylbenzoate--CoA ligase (EC 6.2.1.26). Genes: menE (UE46_10300, A0A1S7FVD7)
  2-succinylbenzoate + ATP + CoA = 2-succinylbenzoyl-CoA + AMP + diphosphate [RHEA:17009]
Member: 2-succinyl-5-enolpyruvyl-6-hydroxy-3-cyclohexene-1-carboxylic-acid synthase (EC 2.2.1.9). Genes: menD (UE46_10315, A0A1S7FVC8)
  isochorismate + 2-oxoglutarate + H(+) = 5-enolpyruvoyl-6-hydroxy-2-succinyl-cyclohex-3-ene-1-carboxylate + CO2 [RHEA:25593]
Member: 2-succinyl-6-hydroxy-2,4-cyclohexadiene-1-carboxylate synthase (EC 4.2.99.20). Genes: menH (UE46_10310, A0A1S7FVI6)
  5-enolpyruvoyl-6-hydroxy-2-succinyl-cyclohex-3-ene-1-carboxylate = (1R,6R)-6-hydroxy-2-succinyl-cyclohexa-2,4-diene-1-carboxylate + pyruvate [RHEA:25597]
Member: 1,4-dihydroxy-2-naphthoyl-CoA synthase (EC 4.1.3.36). Genes: menB (UE46_10305, A0A1S7FVJ0)
  2-succinylbenzoyl-CoA + H(+) = 1,4-dihydroxy-2-naphthoyl-CoA + H2O [RHEA:26562]
Other members. Genes: UE46_01710 (A0A1S7FQZ9)
